# Propanoate metabolism - Apteryx mantelli mantelli (North Island brown kiwi)
KEGG pathway aam00640
Organism: Apteryx mantelli mantelli (North Island brown kiwi) (Eukaryotes > Animals > Birds > Palaeognathae)
Projected from a reference pathway through KEGG orthologs, so not all of it need apply to this organism.
Class: Metabolism > Carbohydrate metabolism

Propanoyl-CoA metabolism, propanoyl-CoA => succinyl-CoA (module M00741, complete in this genome)
Step 1: Propanoyl-CoA => (S)-Methylmalonyl-CoA. ATP + Propanoyl-CoA + HCO3- <=> ADP + Orthophosphate + (S)-Methylmalonyl-CoA (R01859, EC 6.4.1.3). Catalysed by propionyl-CoA carboxylase alpha subunit: PCCA (106494036); propionyl-CoA carboxylase beta subunit: PCCB (106485693).
Step 2: (S)-Methylmalonyl-CoA <=> (R)-Methylmalonyl-CoA. (R)-Methylmalonyl-CoA <=> (S)-Methylmalonyl-CoA (R02765, EC 5.1.99.1). Catalysed by methylmalonyl-CoA/ethylmalonyl-CoA epimerase: MCEE (106496377).
Step 3: (R)-Methylmalonyl-CoA <=> Succinyl-CoA (R00833, EC 5.4.99.2). Catalysed by methylmalonyl-CoA mutase: MUT (106489188).

Malonate semialdehyde pathway, propanoyl-CoA => acetyl-CoA (module M00013, partly present)
Step 1: Propanoyl-CoA <=> Propenoyl-CoA. Electron-transferring flavoprotein + Propanoyl-CoA <=> Reduced electron-transferring flavoprotein + Propenoyl-CoA (R04432, EC 1.3.8.1). Catalysed by butyryl-CoA dehydrogenase: ACADS (106486315). Alternatively: Propanoyl-CoA + Oxygen <=> Propenoyl-CoA + Hydrogen peroxide (R12356, EC 1.3.3.6). Catalysed by acyl-CoA oxidase: ACOX3 (106498739), ACOX1 (106483845).
Step 2: Propenoyl-CoA <=> 3-Hydroxypropionyl-CoA. 3-Hydroxypropionyl-CoA <=> Propenoyl-CoA + H2O (R03045, EC 4.2.1.17). Catalysed by enoyl-CoA hydratase: ECHS1 (106495293); enoyl-CoA hydratase / 3-hydroxyacyl-CoA dehydrogenase / 3,2-trans-enoyl-CoA isomerase: EHHADH (106493091); enoyl-CoA hydratase / long-chain 3-hydroxyacyl-CoA dehydrogenase: HADHA (106499621).
Step 3: 3-Hydroxypropionyl-CoA => 3-Hydroxypropanoate. 3-Hydroxypropanoate + CoA <=> 3-Hydroxypropionyl-CoA + H2O (R03158, EC 3.1.2.4). Catalysed by 3-hydroxyisobutyryl-CoA hydrolase: HIBCH (106492362).
Step 4: 3-Hydroxypropanoate <=> 3-Oxopropanoate. Reaction R01608. No gene is listed for this step.
Step 5: 3-Oxopropanoate => Acetyl-CoA. 3-Oxopropanoate + CoA + NAD+ <=> Acetyl-CoA + CO2 + NADH + H+ (R00705, EC 1.2.1.18, 1.2.1.27). Catalysed by malonate-semialdehyde dehydrogenase (acetylating) / methylmalonate-semialdehyde dehydrogenase: ALDH6A1 (106482861). Alternatively: 3-Oxopropanoate + CoA + NADP+ <=> Acetyl-CoA + CO2 + NADPH + H+ (R00706, EC 1.2.1.18). Catalysed by malonate-semialdehyde dehydrogenase (acetylating) / methylmalonate-semialdehyde dehydrogenase: ALDH6A1.

Further reactions
* Propanoyl-CoA <=> Propionyladenylate. Propionyladenylate + CoA <=> AMP + Propanoyl-CoA (R00926, EC 6.2.1.1, 6.2.1.17). Catalysed by acetyl-CoA synthetase: ACSS1 (106494132), 106482862, ACSS2 (106490151); propionyl-CoA synthetase: ACSS3 (106488390).
* Propionyladenylate <=> Propanoate. ATP + Propanoate <=> Diphosphate + Propionyladenylate (R01354, EC 6.2.1.1, 6.2.1.17). Catalysed by acetyl-CoA synthetase: ACSS1, 106482862, ACSS2; propionyl-CoA synthetase: ACSS3.
* Thiamin diphosphate + 2-Oxobutanoate => 2-(alpha-Hydroxypropyl)thiamine diphosphate. 2-Oxobutanoate + Thiamin diphosphate <=> 2-(alpha-Hydroxypropyl)thiamine diphosphate + CO2 (R10996, EC 1.2.4.4). Catalysed by 2-oxoisovalerate dehydrogenase E1 component subunit beta: BCKDHB (106489720).
* 2-(alpha-Hydroxypropyl)thiamine diphosphate + Enzyme N6-(lipoyl)lysine <=> Enzyme N6-(S-propyldihydrolipoyl)lysine + Thiamin diphosphate (R10997, EC 1.2.4.4). Catalysed by 2-oxoisovalerate dehydrogenase E1 component subunit beta: BCKDHB.
* Enzyme N6-(S-propyldihydrolipoyl)lysine => Enzyme N6-(dihydrolipoyl)lysine + Propanoyl-CoA. Propanoyl-CoA + Enzyme N6-(dihydrolipoyl)lysine <=> CoA + Enzyme N6-(S-propyldihydrolipoyl)lysine (R10998, EC 2.3.1.168). Catalysed by 2-oxoisovalerate dehydrogenase E2 component (dihydrolipoyl transacylase): DBT (106499561).
* Enzyme N6-(dihydrolipoyl)lysine => Enzyme N6-(lipoyl)lysine. Enzyme N6-(dihydrolipoyl)lysine + NAD+ <=> Enzyme N6-(lipoyl)lysine + NADH + H+ (R07618, EC 1.8.1.4). Catalysed by dihydrolipoyl dehydrogenase: DLD (106487736).
* beta-Alanine <=> 3-Oxopropanoate. beta-Alanine + 2-Oxoglutarate <=> 3-Oxopropanoate + L-Glutamate (R00908, EC 2.6.1.19). Catalysed by 4-aminobutyrate aminotransferase / (S)-3-amino-2-methylpropionate transaminase: ABAT (106482619).
* Acetyl-CoA => Malonyl-CoA. ATP + Acetyl-CoA + HCO3- <=> ADP + Orthophosphate + Malonyl-CoA (R00742, EC 6.4.1.2). Catalysed by acetyl-CoA carboxylase / biotin carboxylase 2: ACACB (106487455); acetyl-CoA carboxylase / biotin carboxylase 1: ACACA (106493068).
* Malonyl-CoA => Acetyl-CoA. Malonyl-CoA <=> Acetyl-CoA + CO2 (R00233, EC 4.1.1.9). Catalysed by malonyl-CoA decarboxylase: MLYCD (106496663).
* (S)-Methylmalonyl-CoA => Propanoyl-CoA. (S)-Methylmalonyl-CoA <=> Propanoyl-CoA + CO2 (R00923, EC 4.1.1.-). Catalysed by ethylmalonyl-CoA/methylmalonyl-CoA decarboxylase: ECHDC1 (106497960).
* (S)-Methylmalonate semialdehyde => Propanoyl-CoA. (S)-Methylmalonate semialdehyde + CoA + NAD+ <=> Propanoyl-CoA + CO2 + NADH + H+ (R00935, EC 1.2.1.27). Catalysed by malonate-semialdehyde dehydrogenase (acetylating) / methylmalonate-semialdehyde dehydrogenase: ALDH6A1.
* Succinate <=> Succinyl-CoA. GTP + Succinate + CoA <=> GDP + Orthophosphate + Succinyl-CoA (R00432, EC 6.2.1.4). Catalysed by succinyl-CoA synthetase alpha subunit: SUCLG1 (106498626); succinyl-CoA synthetase beta subunit: SUCLG2 (106494611), SUCLA2 (106489232).
* 2-Hydroxybutanoic acid <=> 2-Oxobutanoate. 2-Hydroxybutanoic acid + NAD+ <=> 2-Oxobutanoate + NADH + H+ (R01000, EC 1.1.1.27). Catalysed by L-lactate dehydrogenase: 106497061, LDHB (106488547).

Modules complete in this genome
* Propanoyl-CoA metabolism, propanoyl-CoA => succinyl-CoA (M00741)
